Carbohydrate-active enzymes of one genome, by CAZy family (locus or protein name [GenBank protein]).
Glycoside Hydrolases (GH) in 79 proteins; GlycosylTransferases (GT) in 105 proteins; Polysaccharide Lyases (PL) in 4 proteins; Carbohydrate Esterases (CE) in 10 proteins; Auxiliary Activitys (AA) in 24 proteins; Carbohydrate-Binding Modules (CBM) in 12 proteins

GH2
  JCM10020v2_001281 [BGO89649.1]
GH3
  JCM10020v2_004690 [BGO93013.1]
  JCM10020v2_004691 [BGO93014.1]
  JCM10020v2_003590 [BGO91934.1]
  JCM10020v2_000494 [BGO88875.1]
GH5
  JCM10020v2_002201 [BGO90558.1]
  JCM10020v2_007900 [BGO96163.1]
  JCM10020v2_007542 (fragment) [BGO95817.1]
  JCM10020v2_007554 [BGO95829.1]
  JCM10020v2_005324 [BGO93635.1]
  JCM10020v2_001235 [BGO89603.1]
  JCM10020v2_002725 [BGO91075.1]
  JCM10020v2_007935 [BGO96198.1]
  JCM10020v2_007544 [BGO95819.1]
  JCM10020v2_001211 [BGO89579.1]
  JCM10020v2_007914 [BGO96177.1]
  JCM10020v2_002091 [BGO90448.1]
GH13
  JCM10020v2_004013 [BGO92349.1]
  JCM10020v2_001914 [BGO90277.1]
GH13+GH133
  JCM10020v2_000081 (Gdb1) [BGO88466.1]
GH15
  JCM10020v2_002978 [BGO91325.1]
  JCM10020v2_005450 [BGO93761.1]
GH16
  JCM10020v2_005731 [BGO94037.1]
  JCM10020v2_005940 [BGO94241.1]
  JCM10020v2_001636 [BGO90001.1]
  JCM10020v2_003133 [BGO91478.1]
  JCM10020v2_003103 [BGO91448.1]
  JCM10020v2_000058 [BGO88443.1]
  JCM10020v2_003102 [BGO91447.1]
  JCM10020v2_000039 [BGO88424.1]
  JCM10020v2_000484 [BGO88865.1]
GH17
  JCM10020v2_004328 [BGO92655.1]
GH18
  JCM10020v2_000162 [BGO88547.1]
  JCM10020v2_000177 [BGO88562.1]
  JCM10020v2_002248 [BGO90605.1]
  JCM10020v2_000066 (Chi-1) [BGO88451.1]
  JCM10020v2_002382 [BGO90739.1]
  JCM10020v2_005566 (Cht4) [BGO93877.1]
  JCM10020v2_005485 [BGO93796.1]
GH20
  JCM10020v2_006254 [BGO94549.1]
  JCM10020v2_006439 (Nag1) [BGO94733.1]
GH23
  JCM10020v2_002518 [BGO90874.1]
  JCM10020v2_001212 [BGO89580.1]
GH26
  JCM10020v2_005319 [BGO93630.1]
  JCM10020v2_000093 [BGO88478.1]
  JCM10020v2_007335 [BGO95615.1]
  JCM10020v2_007942 (Atg2) [BGO96205.1]
GH28
  JCM10020v2_006939 [BGO95225.1]
GH31
  JCM10020v2_003301 (Rot2) [BGO91645.1]
GH32
  JCM10020v2_005525 (Inv1) [BGO93836.1]
GH36
  JCM10020v2_000896 [BGO89270.1]
GH37
  JCM10020v2_001917 (Nth1_2) [BGO90280.1]
GH38
  JCM10020v2_001541 (Ams1) [BGO89907.1]
GH45
  JCM10020v2_002996 (fragment) [BGO91343.1]
GH47
  JCM10020v2_007804 [BGO96067.1]
  JCM10020v2_004479 [BGO92802.1]
  JCM10020v2_001716 (Mns1) [BGO90081.1]
GH63
  JCM10020v2_005102 (Cwh41) [BGO93421.1]
GH65+CBMnc
  JCM10020v2_002167 (Ath1) [BGO90524.1]
GH71
  JCM10020v2_001266 [BGO89634.1]
GH75
  JCM10020v2_007440 [BGO95718.1]
GH76
  JCM10020v2_000049 [BGO88434.1]
GH78
  JCM10020v2_004724 [BGO93047.1]
GH85
  JCM10020v2_002319 [BGO90676.1]
GH88
  JCM10020v2_005709 [BGO94015.1]
GH128
  JCM10020v2_007588 [BGO95863.1]
  JCM10020v2_002403 [BGO90759.1]
GH135
  JCM10020v2_003084 [BGO91430.1]
GH152
  JCM10020v2_006624 [BGO94917.1]
  JCM10020v2_002066 [BGO90425.1]
  JCM10020v2_006402 [BGO94696.1]
  JCM10020v2_003976 [BGO92313.1]
GHnc
  JCM10020v2_007955 [BGO96218.1]
  JCM10020v2_006554 [BGO94847.1]
  JCM10020v2_004963 [BGO93284.1]
GT1
  JCM10020v2_002445 (Alg14) (fragment) [BGO90801.1]
  JCM10020v2_003723 (Alg13) (fragment) [BGO92064.1]
  JCM10020v2_000303 (Atg26) [BGO88685.1]
GT2
  JCM10020v2_004845 (Chs3_2) [BGO93166.1]
  JCM10020v2_001693 [BGO90058.1]
  JCM10020v2_003423 (fragment) [BGO91767.1]
  JCM10020v2_002012 (Chs3_1) [BGO90373.1]
  JCM10020v2_002228 [BGO90585.1]
  JCM10020v2_005256 [BGO93567.1]
  JCM10020v2_002192 [BGO90549.1]
  JCM10020v2_003592 [BGO91936.1]
  JCM10020v2_005770 (Alg5) [BGO94076.1]
  JCM10020v2_000477 [BGO88858.1]
  JCM10020v2_004533 [BGO92856.1]
  JCM10020v2_004885 (Chs4_2) [BGO93206.1]
GT2+GT4
  JCM10020v2_001776 [BGO90140.1]
GT3
  JCM10020v2_006806 (Gsy1) [BGO95097.1]
GT4
  JCM10020v2_000927 (Alg2) [BGO89301.1]
  JCM10020v2_003899 [BGO92239.1]
  JCM10020v2_007215 [BGO95495.1]
  JCM10020v2_005067 (Alg11) [BGO93387.1]
  JCM10020v2_005787 (Spt14) [BGO94093.1]
GT4+GT2
  JCM10020v2_003649 [BGO91991.1]
GT8
  JCM10020v2_002595 [BGO90951.1]
  JCM10020v2_002286 (Glg2) [BGO90643.1]
  JCM10020v2_002361 [BGO90718.1]
GT10
  JCM10020v2_001168 [BGO89536.1]
  JCM10020v2_007351 (Fut13) [BGO95631.1]
GT15
  JCM10020v2_004881 [BGO93202.1]
  JCM10020v2_001423 [BGO89791.1]
  JCM10020v2_006919 [BGO95205.1]
  JCM10020v2_001510 [BGO89876.1]
GT17
  JCM10020v2_001200 [BGO89568.1]
GT20
  JCM10020v2_005900 (Tps1_2) [BGO94202.1]
  JCM10020v2_003980 [BGO92317.1]
  JCM10020v2_005891 (Tps1_1) (fragment) [BGO94197.1]
GT21
  JCM10020v2_001188 (Hsx11) [BGO89556.1]
GT22
  JCM10020v2_007645 (Ecm39) [BGO95908.1]
  JCM10020v2_001823 (Alg9) [BGO90186.1]
  JCM10020v2_006289 (Smp3) (fragment) [BGO94583.1]
  JCM10020v2_006015 (Gpi10) [BGO94314.1]
GT24
  JCM10020v2_005839 (Kre5) [BGO94145.1]
GT31
  JCM10020v2_001140 [BGO89508.1]
  JCM10020v2_001374 [BGO89742.1]
  JCM10020v2_003993 [BGO92329.1]
  JCM10020v2_004239 [BGO92568.1]
GT31+GT32
  JCM10020v2_000047 [BGO88432.1]
GT32
  JCM10020v2_006787 [BGO95078.1]
  JCM10020v2_004435 [BGO92758.1]
GT33
  JCM10020v2_005377 (Alg1) [BGO93688.1]
GT35
  JCM10020v2_002526 (Gph1) [BGO90882.1]
GT39
  JCM10020v2_000309 (Pmt2) [BGO88691.1]
  JCM10020v2_002983 (Pmt4) [BGO91330.1]
  JCM10020v2_004274 (Pmt1) [BGO92603.1]
GT41
  JCM10020v2_004752 [BGO93075.1]
GT43
  JCM10020v2_007396 [BGO95674.1]
GT47
  JCM10020v2_001305 [BGO89673.1]
  JCM10020v2_000433 [BGO88814.1]
  JCM10020v2_000939 [BGO89313.1]
GT48
  JCM10020v2_000594 (Fks1) [BGO88974.1]
GT49
  JCM10020v2_004574 [BGO92897.1]
  JCM10020v2_002521 [BGO90877.1]
GT50
  JCM10020v2_005028 (Gpi14) [BGO93348.1]
GT57
  JCM10020v2_003444 (Alg8) [BGO91788.1]
  JCM10020v2_007397 (Alg6) [BGO95675.1]
GT58
  JCM10020v2_007927 (Alg3) [BGO96190.1]
GT59
  JCM10020v2_007576 (Alg10) [BGO95851.1]
GT62
  JCM10020v2_006654 [BGO94946.1]
  JCM10020v2_007577 (Mnn9) [BGO95852.1]
GT64
  JCM10020v2_007356 [BGO95636.1]
  JCM10020v2_005579 (Tor1) [BGO93890.1]
  JCM10020v2_007395 [BGO95673.1]
GT66
  JCM10020v2_002947 (Stt3) [BGO91294.1]
GT69
  JCM10020v2_007234 (fragment) [BGO95514.1]
  JCM10020v2_003675 (fragment) [BGO92017.1]
  JCM10020v2_003178 (fragment) [BGO91523.1]
  JCM10020v2_003676 (fragment) [BGO92018.1]
  JCM10020v2_004181 (fragment) [BGO92510.1]
GT71
  JCM10020v2_001582 [BGO89947.1]
  JCM10020v2_006548 [BGO94841.1]
  JCM10020v2_000231 [BGO88613.1]
  JCM10020v2_007312 [BGO95592.1]
GT76
  JCM10020v2_005960 (Gpi18) [BGO94261.1]
GT77+GTnc
  JCM10020v2_007392 [BGO95670.1]
GT90
  JCM10020v2_003349 [BGO91693.1]
  JCM10020v2_003428 (Kdelc1_2) [BGO91772.1]
  JCM10020v2_003129 [BGO91474.1]
  JCM10020v2_003114 [BGO91459.1]
  JCM10020v2_003167 [BGO91512.1]
  JCM10020v2_003260 [BGO91604.1]
  JCM10020v2_002755 (Kdelc1_1) [BGO91104.1]
  JCM10020v2_003208 [BGO91552.1]
  JCM10020v2_005125 [BGO93443.1]
GT139
  JCM10020v2_000240 [BGO88622.1]
GTnc
  JCM10020v2_000932 [BGO89306.1]
  JCM10020v2_003101 [BGO91446.1]
  JCM10020v2_006203 [BGO94500.1]
  JCM10020v2_006207 [BGO94504.1]
  JCM10020v2_001999 [BGO90360.1]
  JCM10020v2_007457 [BGO95735.1]
  JCM10020v2_006229 [BGO94525.1]
PL14
  JCM10020v2_006198 [BGO94495.1]
  JCM10020v2_002252 [BGO90609.1]
  JCM10020v2_000967 [BGO89341.1]
PL35
  JCM10020v2_002704 [BGO91054.1]
CE4
  JCM10020v2_004055 [BGO92391.1]
  JCM10020v2_005339 [BGO93650.1]
  JCM10020v2_005335 (Cda2) [BGO93646.1]
  JCM10020v2_000425 [BGO88806.1]
  JCM10020v2_006199 [BGO94496.1]
  JCM10020v2_000422 [BGO88803.1]
CE5
  JCM10020v2_002705 (fragment) [BGO91055.1]
CEnc
  JCM10020v2_006852 [BGO95143.1]
  JCM10020v2_003564 [BGO91908.1]
  JCM10020v2_008036 [BGO96299.1]
AA1
  JCM10020v2_006597 (Fet3) [BGO94890.1]
  JCM10020v2_003921 (fragment) [BGO92260.1]
  JCM10020v2_000325 [BGO88707.1]
  JCM10020v2_003946 [BGO92285.1]
AA2
  JCM10020v2_003902 (Ccp1) [BGO92242.1]
  JCM10020v2_007521 (Ccp2) (fragment) [BGO95797.1]
  JCM10020v2_007520 (fragment) [BGO95796.1]
AA3
  JCM10020v2_007715 [BGO95978.1]
  JCM10020v2_007873 [BGO96136.1]
  JCM10020v2_001629 [BGO89994.1]
AA4
  JCM10020v2_003442 [BGO91786.1]
  JCM10020v2_000718 [BGO89098.1]
AA5
  JCM10020v2_000728 [BGO89108.1]
  JCM10020v2_000512 [BGO88893.1]
AA6
  JCM10020v2_003366 [BGO91710.1]
AA7
  JCM10020v2_004989 [BGO93310.1]
AA9
  JCM10020v2_002256 [BGO90613.1]
AA11
  JCM10020v2_000694 (fragment) [BGO89074.1]
  JCM10020v2_000088 [BGO88473.1]
AA14
  JCM10020v2_003977 [BGO92314.1]
  JCM10020v2_007170 [BGO95451.1]
  JCM10020v2_003909 [BGO92249.1]
AAnc
  JCM10020v2_003223 [BGO91567.1]
CBM1+CBM1
  JCM10020v2_000435 [BGO88816.1]
  JCM10020v2_003938 [BGO92277.1]
CBM1+CBM1+AA1
  JCM10020v2_003937 [BGO92276.1]
CBM1+CBM1+CBM1+CBM1
  JCM10020v2_007511 [BGO95787.1]
CBM18+GH16
  JCM10020v2_007938 (Utr2_2) [BGO96201.1]
  JCM10020v2_001494 (Utr2_1) [BGO89860.1]
CBM21
  JCM10020v2_000966 [BGO89340.1]
CBM48
  JCM10020v2_002172 (Gal83) [BGO90529.1]
  JCM10020v2_003424 (Crp1) [BGO91768.1]
CBM48+GH13
  JCM10020v2_000125 (Glc3) [BGO88510.1]
CBM50
  JCM10020v2_003589 [BGO91933.1]

The entry described above is Rhodotorula toruloides JCM10020.